MapMan bin: RNA processing > organelle machinery > post-transcriptional gene expression regulation
Species: Micromonas commoda
Database: MapMan bin assignment (PLAZA 5.0)
Identifier: 16.11.5
Parent bin: RNA processing > organelle machinery
Child terms with annotated genes: RNA processing > organelle machinery > post-transcriptional gene expression regulation > plastidial transcript stability factor (HCF107) (1)

RNA processing > organelle machinery > post-transcriptional gene expression regulation > plastidial transcript stability factor (HCF107) (1):
MCO01G208
